Clusters of the STRING functional association network
Organism: Lactobacillus helveticus

Mostly uncharacterized, incl. Antibiotic biosynthetic process, and ACT domain: ALI52221.1, ALI52232.1, ALI53467.1, ALI52233.1, ALI53468.1, ALI52281.1, ALI52282.1, ALI52283.1, ALI52284.1, ALI52285.1, ALI52286.1, ALI52287.1, ALI52288.1, ALI52519.1, ALI52521.1, ALI52626.1, ALI52627.1, ALI52628.1
Mixed, incl. Antibiotic biosynthetic process, and ACT domain: ALI52221.1, ALI52281.1, ALI52282.1, ALI52283.1, ALI52284.1, ALI52285.1, ALI52519.1, ALI52521.1, ALI52626.1, ALI52627.1, ALI52628.1
Mixed, incl. Methyltransferase activity, and Nucleic acid phosphodiester bond hydrolysis: ALI52281.1, ALI52282.1, ALI52283.1, ALI52284.1, ALI52285.1
Aminoacyl-tRNA biosynthesis, and Elongation factor: tyrS, ALI51871.1, metG, pyrG, leuS, argS, ALI52215.1, ALI52216.1, pheS, pheT, greA-2, recG, proS, lepA, asnC, aspS, hisS, ileS, ALI52892.1, gatB, serS
Antibiotic biosynthetic process, and ACT domain: ALI52519.1, ALI52521.1, ALI52626.1, ALI52627.1, ALI52628.1
Mixed, incl. DDE transposase sub-family, and Signal: ALI52232.1, ALI53467.1, ALI52233.1, ALI53468.1, ALI52286.1, ALI52287.1, ALI52288.1
Aminoacyl-tRNA biosynthesis, and CTP metabolic process: ALI51871.1, metG, pyrG, leuS, argS, recG, proS, lepA, asnC, aspS, hisS, ileS, gatB, serS
Mixed, incl. DNA restriction-modification system, and Transposition: ALI51720.1, ALI51721.1, ALI51722.1, ALI53445.1, ALI51905.1, ALI51906.1, ALI51907.1, ALI51908.1, ALI51909.1, ALI51910.1, ALI52532.1, ALI52533.1, ALI52557.1, ALI52558.1, ALI52559.1, ALI52561.1, ALI52583.1, ALI52597.1, ALI52598.1, ALI52600.1, ALI52601.1, ALI53074.1, ALI53148.1
Mixed, incl. DNA restriction-modification system, and HNH nucleases: ALI51720.1, ALI51721.1, ALI51722.1, ALI53445.1, ALI52532.1, ALI52533.1, ALI52557.1, ALI52558.1, ALI52559.1, ALI52561.1, ALI52583.1, ALI52597.1, ALI52598.1, ALI52600.1, ALI52601.1, ALI53074.1, ALI53148.1
Mostly uncharacterized, incl. ASCH domain, and GW domain superfamily: ALI52532.1, ALI52533.1, ALI52557.1, ALI52558.1, ALI52559.1, ALI52561.1, ALI52597.1, ALI52598.1, ALI52600.1, ALI52601.1, ALI53148.1
Mixed, incl. ASCH domain, and GW domain superfamily: ALI52532.1, ALI52533.1, ALI52597.1, ALI52598.1, ALI52600.1, ALI52601.1
Mixed, incl. Methionyl/Leucyl tRNA synthetase, and DALR anticodon binding: metG, leuS, argS, proS, asnC, gatB
DNA restriction-modification system, and HNH nucleases: ALI51720.1, ALI51721.1, ALI51722.1, ALI53445.1, ALI53074.1
Mixed, incl. Bacteriocin helveticin-J, and S-layer: ALI51905.1, ALI51906.1, ALI51907.1, ALI51908.1, ALI51909.1, ALI51910.1
Mixed, incl. Two-component system, and CoA-transferase family III: ALI52032.1, ALI53454.1, ALI53464.1, ALI52139.1, citG, ALI53465.1, ALI53470.1, ALI52303.1, ALI52304.1, ALI53471.1, ALI52437.1, ALI52725.1, ALI52726.1, ALI52727.1, ALI52735.1, ALI52736.1, citD, ALI52738.1, ALI52739.1, ALI52740.1, ALI52741.1, ALI53341.1
Mixed, incl. Two-component system, and Peroxidase: citG, ALI52437.1, ALI52725.1, ALI52726.1, ALI52727.1, ALI52735.1, ALI52736.1, citD, ALI52738.1, ALI52739.1, ALI52740.1, ALI52741.1
Mixed, incl. Oxo-acid-lyase activity, and Acid-thiol ligase activity: citG, ALI52437.1, ALI52735.1, ALI52736.1, citD, ALI52738.1
Mixed, incl. CoA-transferase family III, and Major Facilitator Superfamily: ALI52032.1, ALI53454.1, ALI53470.1, ALI52303.1, ALI52304.1, ALI53471.1, ALI53341.1
Mixed, incl. UbiC transcription regulator-associated, and Damaged DNA binding: ALI52108.1, ALI52109.1, ALI52248.1, ALI52249.1, ALI52306.1, ALI52307.1, ALI52308.1, ALI52309.1, ALI52310.1, ALI53487.1, ALI52562.1, ALI53488.1, ALI52563.1, ALI52564.1, ALI53490.1, ALI52572.1, ALI52573.1, ALI52574.1, ALI52575.1, ALI52578.1, ALI52766.1, ALI53031.1, ALI53032.1, ALI53033.1, kup-2, ALI53087.1, ALI53088.1, ALI53089.1, ALI53090.1, ALI53099.1
Mixed, incl. Damaged DNA binding, and Schlafen group 3, DNA/RNA helicase domain: ALI52108.1, ALI52109.1, ALI52248.1, ALI52249.1, ALI53487.1, ALI52562.1, ALI53488.1, ALI52563.1, ALI52564.1, ALI53490.1, ALI52572.1, ALI52573.1, ALI52574.1, ALI52575.1, ALI52578.1, ALI53031.1, ALI53032.1, ALI53033.1, kup-2
Mixed, incl. Damaged DNA binding, and GIY-YIG catalytic domain: ALI52108.1, ALI52109.1, ALI52248.1, ALI52249.1, ALI53490.1, ALI52572.1, ALI52573.1, ALI52574.1, ALI52575.1, ALI52578.1
impB/mucB/samB family, and Damaged DNA binding: ALI52108.1, ALI52109.1, ALI52248.1, ALI52249.1, ALI52578.1
Mixed, incl. GIY-YIG catalytic domain: ALI53490.1, ALI52572.1, ALI52573.1, ALI52574.1, ALI52575.1
Mixed, incl. Amidohydrolase, and Amino acid permease, conserved site: ALI53487.1, ALI52562.1, ALI53488.1, ALI52563.1, ALI52564.1
Mixed, incl. Transcription regulator HTH, GntR, and Branched-chain amino acid transport system / permease component: ALI52306.1, ALI52307.1, ALI52308.1, ALI52309.1, ALI52310.1, ALI52766.1, ALI53087.1, ALI53088.1, ALI53089.1, ALI53090.1, ALI53099.1
Transcription regulator HTH, GntR, and S-layer: ALI52766.1, ALI53087.1, ALI53088.1, ALI53089.1, ALI53090.1, ALI53099.1
Branched-chain amino acid transport system / permease component, and Cation transporting ATPase, C-terminus: ALI52306.1, ALI52307.1, ALI52308.1, ALI52309.1, ALI52310.1
Mixed, incl. DNA integration, and Transposition, DNA-mediated: ALI51934.1, ALI51935.1, ALI51939.1, ALI52234.1, ALI52235.1, ALI52525.1, ALI52602.1, ALI52630.1, ALI52631.1, ALI52632.1, ALI52633.1, ALI52634.1, ALI52635.1, ALI52636.1, ALI52637.1, ALI52638.1, ALI52639.1, ALI52640.1, ALI52641.1, ALI52642.1, ALI52643.1, ALI52644.1, ALI52645.1, ALI52646.1, ALI52647.1, ALI52723.1, ALI52756.1, ALI52767.1, ALI52923.1, ALI52924.1, ALI52926.1, ALI53151.1, ALI53337.1, ALI53338.1, ALI53339.1, ALI53524.1, ALI53340.1, ALI53342.1, ALI53348.1, ALI53425.1, ALI53426.1, ALI53427.1
Mostly uncharacterized, incl. Toxin-antitoxin complex, and Sequence-specific DNA binding: ALI52602.1, ALI52630.1, ALI52631.1, ALI52632.1, ALI52633.1, ALI52634.1, ALI52635.1, ALI52636.1, ALI52637.1, ALI52638.1, ALI52639.1, ALI52640.1, ALI52641.1, ALI52642.1, ALI52643.1, ALI52644.1, ALI52645.1, ALI52646.1, ALI52647.1, ALI52756.1, ALI53342.1
Mixed, incl. Toxin-antitoxin complex, and YefM-like superfamily: ALI52630.1, ALI52631.1, ALI52632.1, ALI52633.1, ALI52634.1, ALI52756.1, ALI53342.1
Mixed, incl. Nucleoside phosphorylase domain, and Hydrolase of X-linked nucleoside diphosphate N terminal: ALI52602.1, ALI52639.1, ALI52640.1, ALI52641.1, ALI52642.1, ALI52643.1, ALI52644.1, ALI52645.1, ALI52646.1, ALI52647.1
Mixed, incl. Major Facilitator Superfamily, and Helix-turn-helix domain: ALI52602.1, ALI52644.1, ALI52645.1, ALI52646.1, ALI52647.1
Mixed, incl. Nucleoside phosphorylase domain, and Hydrolase of X-linked nucleoside diphosphate N terminal: ALI52639.1, ALI52640.1, ALI52641.1, ALI52642.1, ALI52643.1
Mixed, incl. HTH-like domain, and Trp repressor/replication initiator: ALI51934.1, ALI51935.1, ALI51939.1, ALI52234.1, ALI52235.1, ALI52525.1, ALI52723.1, ALI52767.1, ALI52923.1, ALI52924.1, ALI52926.1, ALI53151.1, ALI53337.1, ALI53338.1, ALI53339.1, ALI53524.1, ALI53340.1, ALI53348.1
HTH-like domain, and Trp repressor/replication initiator: ALI51934.1, ALI51935.1, ALI51939.1, ALI52234.1, ALI52235.1, ALI52525.1, ALI52723.1, ALI52767.1, ALI52926.1, ALI53151.1, ALI53524.1, ALI53340.1, ALI53348.1
Mixed, incl. Trp repressor/replication initiator, and Integrase, catalytic core: ALI51934.1, ALI51935.1, ALI52234.1, ALI52235.1, ALI52525.1, ALI53524.1, ALI53340.1
HTH-like domain: ALI51939.1, ALI52723.1, ALI52767.1, ALI52926.1, ALI53151.1, ALI53348.1
DDE transposase sub-family, and Sugar transport protein: ALI51984.1, ALI52442.1, ALI52571.1, crcB, crcB-2, ALI53494.1, ALI52876.1, ALI53068.1, ALI53069.1, ALI53146.1, ALI53147.1, ALI53149.1, ALI53152.1, ALI53153.1, ALI53154.1, ALI53197.1, ALI53335.1, ALI53336.1, ALI53345.1
Helix-turn-helix domain of transposase family ISL3, and Helix-turn-helix domain: ALI52442.1, ALI52571.1, ALI52876.1, ALI53068.1, ALI53069.1, ALI53149.1, ALI53152.1, ALI53153.1, ALI53154.1, ALI53197.1, ALI53345.1
DDE transposase sub-family: ALI52571.1, ALI52876.1, ALI53068.1, ALI53069.1, ALI53149.1, ALI53345.1
